Organism: Methanosphaera stadtmanae DSM 3091. Proteins placed by automatic annotation (unreviewed entries).

Sub-pathway: GMP from XMP (L-Gln route)
Step 1 of 1: GMP synthase (glutamine-hydrolyzing) (EC 6.3.5.2). Genes: guaAB (Msp_1312, Q2NER4)
  XMP + L-glutamine + ATP + H2O = GMP + L-glutamate + AMP + diphosphate + 2 H(+) [RHEA:11680]

Pathway: GMP biosynthesis (purine metabolism) in Methanosphaera stadtmanae DSM 3091.
